Other Amino Acid Metabolism in Pseudoduganella violaceinigra DSM 15887
Subsystem of EMBL GEMs Pseudoduganella violaceinigra DSM 15887, a genome-scale metabolic model of Pseudoduganella violaceinigra DSM 15887. It holds 3 reactions and 2 genes.
The model file names no subsystems; reactions are grouped by the subsystem or pathway that their identifiers have in BiGG, VMH, KEGG or MetaCyc, so a group may be only a fragment of its pathway.

1. Choline dehydrogenase (CHOLD), EC 1.1.1.1
   Choline + Nicotinamide adenine dinucleotide → Betaine aldehyde + H+ + Nicotinamide adenine dinucleotide - reduced  (cytosol)
   Genes: WP_028103392.1

2. D amino acid oxidase (DALAOX), EC 1.4.3.3
   D-Alanine + H2O + O2 → Hydrogen peroxide + Ammonium + Pyruvate  (cytosol)
   Genes: WP_028101377.1

3. G glutamyltransferase (GTMLT), EC 2.3.2.2
   L-Alanine + Reduced glutathione → Cys-Gly + 5 L Glutamyl L alanine  (cytosol)

Genes: WP_028103392.1, WP_028101377.1